Organism: Actinomyces radicidentis. Proteins placed by automatic annotation (unreviewed entries).

Sub-pathway: UDP from UMP (UMPK route)
Step 1 of 1: UMP kinase (EC 2.7.4.22). Genes: pyrH (AXF14_08750, A0A0X8JFP1)
  UMP + ATP = UDP + ADP [RHEA:24400]

Sub-pathway: CTP from UDP
Step 2 of 2: CTP synthase (glutamine hydrolyzing) (EC 6.3.4.2). Genes: pyrG (AXF14_09560, A0A120KLB8)
  UTP + L-glutamine + ATP + H2O = CTP + L-glutamate + ADP + phosphate + 2 H(+) [RHEA:26426]
  L-glutamine + H2O = L-glutamate + NH4(+) [RHEA:15889]
  UTP + NH4(+) + ATP = CTP + ADP + phosphate + 2 H(+) [RHEA:16597]

Pathway: CTP biosynthesis via de novo pathway (pyrimidine metabolism) in Actinomyces radicidentis.
